Organism: Acer truncatum
Source: MapMan bin assignment (PLAZA 5.0)

Genes assigned to this bin (3):
- Atru.chr13.412
- Atru.chr6.3065
- Atru.chr8.1051

MapMan bin: Protein translocation > chloroplast > inner envelope TIC translocation system > TIC-20 complex > component Tic20-I/IV
Identifier: 23.1.3.1.1
Parent bin: Protein translocation > chloroplast > inner envelope TIC translocation system > TIC-20 complex
